Hopanoid biosynthesis in Pueribacillus theae

Class: Secondary metabolite biosynthesis. Proteins placed by automatic annotation (unreviewed entries).

Other members. Genes: shc (DCC39_08565, A0A2U1K374), shc (DCC39_02400, A0A2U1K6G0)
